A KEGG organism pathway
Organism: Panthera tigris altaica (Amur tiger) (Eukaryotes > Animals > Mammals > Carnivora)
Projected from a reference pathway through KEGG orthologs, so not all of it need apply to this organism.

## Interactions and regulation (reference wiring, genes placed by orthology)
  Key: -> activation, -| inhibition, => induced expression, =| repressed expression, --- binding, -+- dissociation, ..> indirect effect, -/- lost interaction, ... state change.
  the complex of VCL + TLN1/TLN2 -> ACTB/ACTG1
  the complex of ITGA5 + ITGB1 -> SRC; PTK2
  the complex of ITGA5 + ITGB1 --- ACTN4/ACTN1; ILK; TLN1/TLN2
  TLN1/TLN2 --- VCL
  ILK -> ACTB/ACTG1
  ACTN4/ACTN1 -> ACTB/ACTG1
  PTK2 --- TLN1/TLN2
  PTK2 -> HCLS1/CTTN; the complex of BCAR1 + CRK/CRKL; PXN (phosphorylation)
  PTK2 -> RHOA (indirect effect)
  RHOA -> DIAPH1; ROCK1/ROCK2
  DIAPH1 -> ACTB/ACTG1 (indirect effect)
  ROCK1/ROCK2 -> MYL2 group (MYL2, MYL5, MYL7, MYL9, MYL10, MYL12B, MYLPF, 102971525 [MYL12]) (phosphorylation)
  MYL2 group -> ACTB/ACTG1 (indirect effect)
  PXN -> the complex of BCAR1 + CRK/CRKL
  PXN -> CDC42 (indirect effect)
  the complex of BCAR1 + CRK/CRKL -> ELMO1/ELMO2
  HCLS1/CTTN -> CRK/CRKL; ACTR2 group (ACTR2, ACTR3B, ACTR3, ARPC5L, ARPC5, ARPC4, ARPC3, ARPC1B, ARPC1A, ARPC2)
  ACTR2 group -> ACTB/ACTG1
  SRC --- TLN1/TLN2
  SRC -> HCLS1/CTTN; the complex of BCAR1 + CRK/CRKL; PXN (phosphorylation)
  SRC -> RHOA (indirect effect)
  the complex of DOCK1 + ELMO1/ELMO2 -> RAC1
  RAC1 -> WASF1/WASF2
  WASF1/WASF2 -> ACTR2 group
  CDC42 --- WASL
  WASL -> ACTR2 group
  WASL --- VCL
  VCL --- PFN1 group (PFN1, PFN4, PFN2, PFN3, 102962391 [PFN])
  1-Phosphatidyl-1D-myo-inositol 5-phosphate -> EGFR
  EGFR -> PIK3CD group (PIK3CD, PIK3CA, PIK3CB, PIK3R3, PIK3R1, PIK3R2)
  PIK3CD group -> Phosphatidylinositol-3,4,5-trisphosphate
  Phosphatidylinositol-3,4,5-trisphosphate -> CYTH1/CYTH4/CYTH2; AKT3/AKT2
  CYTH1/CYTH4/CYTH2 -> ARF6
  ARF6 -> ARF1/102966853 [ARF1_2]
  ARF1/102966853 [ARF1_2] -> WASF1/WASF2
  AKT3/AKT2 -> MDM2 (phosphorylation)
  AKT3/AKT2 -> RPS6KB2/RPS6KB1 (phosphorylation, indirect effect)
  AKT3/AKT2 -| FOXO1/FOXO3/FOXO4; GSK3A/GSK3B (phosphorylation)
  MDM2 -| TP53
  TP53 => BCL2L1; BCL2
  ATM -> TP53
  PLCB2 group (PLCB2, PLCB4, PLCB1, PLCB3, PLCD1, PLCD4, PLCD3, PLCE1, PLCG1, PLCG2, PLCZ1) -> D-myo-Inositol 1,4,5-trisphosphate
  D-myo-Inositol 1,4,5-trisphosphate -> ITPR1/ITPR2/ITPR3
  ITPR1/ITPR2/ITPR3 -> Calcium cation
  Calcium cation -> CAST
  CAST -| the complex of CAPNS1 + CAPN1
  CAPN1 -| TP53 (phosphorylation)
  BNIP3 -> PPID
  the complex of HK3 group (HK3, HK1, HKDC1, HK2) + VDAC1 -| BAX (indirect effect)
  BAX -> 102952864 [CYC]/102960081 [CYC]/102966744 [CYC] (indirect effect)
  IL1B -> IL1R1
  IL1R1 -> TRAF6 (indirect effect)
  TRAF6 -> the complex of TAB1/TAB2/TAB3 + MAP3K7
  the complex of TAB1/TAB2/TAB3 + MAP3K7 -> CHUK/IKBKB (phosphorylation)
  Lipopolysaccharide -> CD14
  CD14 -> TLR4
  TLR4 -> TRAF6 (indirect effect)
  102967742 [CASP4] -> IL1B; IL18 (indirect effect)
  TNF -> TNFRSF1A
  TNFRSF1A -> the complex of TRAF2/TRAF5 + RIPK1 + TRADD
  the complex of TRAF2/TRAF5 + RIPK1 + TRADD -> the complex of TAB1/TAB2/TAB3 + MAP3K7
  TLR5 -> TRAF6 (indirect effect)
  the complex of UBE2N/102951604 [UBE2N]/102954985 [UBE2N] + UBE2V2 group (UBE2V2, UBE2V1, 102961608 [UBE2V], 102964629 [UBE2V]) -> TRAF2/TRAF5 (ubiquitination)
  TNIP1 -| IKBKG
  the complex of CHUK/IKBKB + IKBKG phosphorylates NFKBIA/NFKBIB
  NFKBIA/NFKBIB -+- the complex of NFKB1 + RELA
  the complex of NFKB1 + RELA => TNF; IL8/102953898 [IL8]; TIFA
  the complex of RBX1/CUL1/SKP1 + BTRC/FBXW11 + UBE2D2/UBE2D1/UBE2D3 -> NFKBIA/NFKBIB (ubiquitination)
  U2AF1L4/U2AF1 => IL8/102953898 [IL8]; CCL5; CSF2; IL1B
  Diacylglycerol -> PRKCD/PRKCE
  PRKCD/PRKCE -> TRAF2 (indirect effect)
  TRAF2 -> RIPK1
  RIPK1 -> the complex of TAB1/TAB2/TAB3 + MAP3K7
  the complex of RBCK1 + RNF31 + SHARPIN -> RIPK1 (ubiquitination)
  Diacylglycerol -> the complex of BCL10 + MALT1 (indirect effect)
  the complex of BCL10 + MALT1 -> TRAF6
  D-glycero-beta-D-manno-Heptose 1,7-bisphosphate -> TIFA (indirect effect)
  TIFA -> TRAF6
  the complex of UBE2V2 group + UBE2N/102951604 [UBE2N]/102954985 [UBE2N] -> TRAF6
  the complex of NOD1 + ARHGEF2 -> RIPK2
  RIPK2 -> CHUK/IKBKB (phosphorylation)
  RIPK2 -> MAPK8/MAPK10/MAPK9 (indirect effect)
  RIPK2 => BCL2 (indirect effect)
  BCL2 -| PPID
  MAPK8/MAPK10/MAPK9 -> JUN (phosphorylation)
  MB21D1 -> TMEM173 via Cyclic GMP-AMP
  ARF1/102966853 [ARF1_2] -> TMEM173
  TMEM173 -> TBK1
  TBK1 -> IRF3
  IRF3 => IFNB1
  MAPK3/MAPK1 -> RPS6KA5 (phosphorylation)
  RPS6KA5 -> H3F3B group (H3F3B, H3F3A, 102948674 [H3], 102950523 [H3], 102952117 [H3], 102962390 [H3], 102962681 [H3], 102964873 [H3], 102966405 [H3], 102968129 [H3], 102969017 [H3], 102969621 [H3]); CBX3/102956617 [CBX3]/102964414 [CBX3] (phosphorylation)
  H3F3B group => IL8/102953898 [IL8]
  CBX3/102956617 [CBX3]/102964414 [CBX3] => IL8/102953898 [IL8]
  the complex of ATG16L1 + ATG5 + ATG12 -> MAP1LC3C group (MAP1LC3C, MAP1LC3B, MAP1LC3A, 102970871 [MAP1LC], 102971370 [MAP1LC])
  MYD88 -> TBK1 (indirect effect)
  RRAGA group (RRAGA, RRAGB, RRAGC, RRAGD) -> MTOR/RPTOR
  1-Phosphatidyl-1D-myo-inositol 3-phosphate --- WIPI2/WIPI1
  WIPI2/WIPI1 --- TECPR1
  TECPR1 --- ATG5
  MAP1LC3C group --- SQSTM1; CALCOCO2
  CALCOCO2 --- UBA52 group (UBA52, RPS27A, UBB, UBC, 102955553 [RP-S27Ae]); SEPT2 group (SEPT2, SEPT12, SEPT9, SEPT11, SEPT8, SEPT6, SEPT7, 102962517 [SEPT3_9_12])
  SQSTM1 --- UBA52 group; SEPT2 group
  C3/102951325 [C3]/102968326 [C3] is linked to ATG16L1 (relation type not given)
  ATG16L1 is linked to MAP1LC3C group (relation type not given)
  FNBP1L/FNBP1 -| SQSTM1; CALCOCO2 (indirect effect)
  NAIP -> NLRC4
  NLRC4 -> PYCARD
  GLMN -| 102954761 [NLRP3]; NLRC4
  102954761 [NLRP3] -> PYCARD

## Genes
  HK3 (102952730): hexokinase 3 [K00844; EC 2.7.1.1]
  HK1 (102955671): hexokinase 1 [K00844; EC 2.7.1.1]
  HKDC1 (102956632): hexokinase domain containing 1 [K00844; EC 2.7.1.1]
  HK2 (102962533): hexokinase 2 [K00844; EC 2.7.1.1]
  PIK3C3 (102971493): phosphatidylinositol 3-kinase catalytic subunit type 3 [K00914; EC 2.7.1.137]
  PIK3CD (102953082): phosphatidylinositol-4,5-bisphosphate 3-kinase catalytic subunit delta [K00922; EC 2.7.1.153]
  PIK3CA (102965070): phosphatidylinositol-4,5-bisphosphate 3-kinase catalytic subunit alpha [K00922; EC 2.7.1.153]
  PIK3CB (102972487): phosphatidylinositol-4,5-bisphosphate 3-kinase catalytic subunit beta [K00922; EC 2.7.1.153]
  PLCG1 (102952137): phospholipase C gamma 1 [K01116; EC 3.1.4.11]
  CAPN1 (102955453): calpain 1 [K01367; EC 3.4.22.52]
  BAX (102949153): BCL2 associated X, apoptosis regulator [K02159]
  BCL2 (102953487): BCL2, apoptosis regulator [K02161]
  NFKB1 (102964232): nuclear factor kappa B subunit 1 [K02580]
  NFKBIB (102948803): NFKB inhibitor beta [K02581]
  PIK3R3 (102949853): phosphoinositide-3-kinase regulatory subunit 3 [K02649]
  PIK3R1 (102952993): phosphoinositide-3-kinase regulatory subunit 1 [K02649]
  PIK3R2 (102967709): phosphoinositide-3-kinase regulatory subunit 2 [K02649]
  RIPK1 (102964459): receptor interacting serine/threonine kinase 1 [K02861; EC 2.7.11.1]
  UBA52 (102955927): ubiquitin A-52 residue ribosomal protein fusion product 1 [K02927]
  102955553: ubiquitin-40S ribosomal protein S27a-like [K02977]
  RPS27A (102964668): ribosomal protein S27a [K02977]
  GSK3B (102961382): glycogen synthase kinase 3 beta [K03083; EC 2.7.11.26]
  SKP1 (102957702): S-phase kinase associated protein 1 [K03094]
  TNF (102958919): tumor necrosis factor [K03156]
  TNFRSF1A (102956793): TNF receptor superfamily member 1A [K03158]
  TRADD (102968597): TNFRSF1A associated via death domain [K03171]
  TRAF2 (102966802): TNF receptor associated factor 2 [K03173; EC 2.3.2.27]
  TRAF6 (102960157): TNF receptor associated factor 6 [K03175; EC 2.3.2.27]
  CUL1 (102957061): cullin 1 [K03347]
  BTRC (102953972): beta-transducin repeat containing E3 ubiquitin protein ligase [K03362]
  FBXW11 (102962015): F-box and WD repeat domain containing 11 [K03362]
  RBX1 (102955881): ring-box 1 [K03868; EC 2.3.2.32]
  102951325: complement C3-like [K03990]
  C3 (102968028): complement C3 [K03990]
  102968326: complement C3-like [K03990]
  CAST (102969930): calpastatin [K04281]
  EGFR (102967370): epidermal growth factor receptor [K04361; EC 2.7.10.1]
  MAPK3 (102960964): mitogen-activated protein kinase 3 [K04371; EC 2.7.11.24]
  MAPK1 (102964841): mitogen-activated protein kinase 1 [K04371; EC 2.7.11.24]
  IL1R1 (102958342): interleukin 1 receptor type I [K04386]
  CD14 (102956253): CD14 molecule [K04391]
  RAC1 (102968561): ras-related C3 botulinum toxin substrate 1 (rho family, small GTP binding protein Rac1) [K04392]
  CDC42 (102973021): cell division cycle 42 [K04393]
  102967742: caspase-1 [K04394; EC 3.4.22.57, 3.4.22.64]
  TAB1 (102950874): TGF-beta activated kinase 1 (MAP3K7) binding protein 1 [K04403]
  TAB2 (102959790): TGF-beta activated kinase 1/MAP3K7 binding protein 2 [K04404]
  MAP3K7 (102963341): mitogen-activated protein kinase kinase kinase 7 [K04427; EC 2.7.11.25]
  CRK (102956621): CRK proto-oncogene, adaptor protein [K04438]
  CRKL (102957241): CRK like proto-oncogene, adaptor protein [K04438]
  MAPK8 (102950880): mitogen-activated protein kinase 8 [K04440; EC 2.7.11.24]
  MAPK10 (102959159): mitogen-activated protein kinase 10 [K04440; EC 2.7.11.24]
  MAPK9 (102963096): mitogen-activated protein kinase 9 [K04440; EC 2.7.11.24]
  MAPK12 (102960306): mitogen-activated protein kinase 12 [K04441; EC 2.7.11.24]
  MAPK11 (102960590): mitogen-activated protein kinase 11 [K04441; EC 2.7.11.24]
  MAPK13 (102968191): mitogen-activated protein kinase 13 [K04441; EC 2.7.11.24]
  MAPK14 (102968482): mitogen-activated protein kinase 14 [K04441; EC 2.7.11.24]
  RPS6KA5 (102952316): ribosomal protein S6 kinase A5 [K04445; EC 2.7.11.1]
  JUN (102958666): Jun proto-oncogene, AP-1 transcription factor subunit [K04448]
  TP53 (102962571): tumor protein p53 [K04451]
  AKT3 (102952603): AKT serine/threonine kinase 3 [K04456; EC 2.7.11.1]
  AKT2 (102954757): AKT serine/threonine kinase 2 [K04456; EC 2.7.11.1]
  CHUK (102949289): conserved helix-loop-helix ubiquitous kinase [K04467; EC 2.7.11.10]
  RHOA (102952555): ras homolog family member A [K04513]
  ROCK1 (102963520): Rho associated coiled-coil containing protein kinase 1 [K04514; EC 2.7.11.39]
  IL1B (102951272): interleukin 1 beta [K04519]
  BCL2L1 (102950221): BCL2 like 1 [K04570]
  RPS6KB2 (102950850): ribosomal protein S6 kinase B2 [K04688; EC 2.7.11.1]
  RPS6KB1 (102960736): ribosomal protein S6 kinase B1 [K04688; EC 2.7.11.1]
  ATM (102958898): ATM serine/threonine kinase [K04728; EC 2.7.11.1]
  MYD88 (102952059): myeloid differentiation primary response 88 [K04729]
  NFKBIA (102956127): NFKB inhibitor alpha [K04734]
  RELA (102951132): RELA proto-oncogene, NF-kB subunit [K04735]
  ITPR1 (102963245): inositol 1,4,5-trisphosphate receptor type 1 [K04958]
  ITPR2 (102971840): inositol 1,4,5-trisphosphate receptor type 2 [K04959]
  ITPR3 (102967639): inositol 1,4,5-trisphosphate receptor type 3 [K04960]
  TBK1 (102960158): TANK binding kinase 1 [K05410; EC 2.7.11.10]
  IRF3 (102956602): interferon regulatory factor 3 [K05411]
  IFNB1 (102960421): interferon beta 1 [K05415]
  CSF2 (102966574): colony stimulating factor 2 [K05427]
  IL18 (102952004): interleukin 18 [K05482]
  ACTB (102971401): actin beta [K05692]
  ACTG1 (102971629): actin gamma 1 [K05692]
  ACTN4 (102963733): actinin alpha 4 [K05699]
  ACTN1 (102965456): actinin alpha 1 [K05699]
  VCL (102955770): vinculin [K05700]
  SRC (102968822): SRC proto-oncogene, non-receptor tyrosine kinase [K05704; EC 2.7.10.2]
  ITGB1 (102967350): integrin subunit beta 1 [K05719]
  PTK2 (102953254): protein tyrosine kinase 2 [K05725; EC 2.7.10.2]
  BCAR1 (102961947): BCAR1, Cas family scaffolding protein [K05726]
  DIAPH1 (102960318): diaphanous related formin 1 [K05740]
  WASF2 (102954999): WAS protein family member 2 [K05748]
  WASF1 (102959553): WAS protein family member 1 [K05753]
  ARPC5L (102953170): actin related protein 2/3 complex subunit 5 like [K05754]
  ARPC5 (102968345): actin related protein 2/3 complex subunit 5 [K05754]
  ARPC4 (102956425): actin related protein 2/3 complex subunit 4 [K05755]
  ARPC3 (102951259): actin related protein 2/3 complex subunit 3 [K05756]
  ARPC1B (102963554): actin related protein 2/3 complex subunit 1B [K05757]
  ARPC1A (102963836): actin related protein 2/3 complex subunit 1A [K05757]
  ARPC2 (102952821): actin related protein 2/3 complex subunit 2 [K05758]
  PFN1 (102955353): profilin 1 [K05759]
  102962391: profilin-2-like [K05759]
  PFN4 (102966154): profilin family member 4 [K05759]
  PFN2 (102966655): profilin 2 [K05759]
  PFN3 (102968383): profilin 3 [K05759]
  PXN (102953161): paxillin [K05760]
  PLCD1 (102952633): phospholipase C delta 1 [K05857; EC 3.1.4.11]
  PLCD4 (102956201): phospholipase C delta 4 [K05857; EC 3.1.4.11]
  PLCD3 (102963235): phospholipase C delta 3 [K05857; EC 3.1.4.11]
  PLCB2 (102959485): phospholipase C beta 2 [K05858; EC 3.1.4.11]
  PLCB4 (102960646): phospholipase C beta 4 [K05858; EC 3.1.4.11]
  PLCB1 (102961121): phospholipase C beta 1 [K05858; EC 3.1.4.11]
  PLCB3 (102961437): phospholipase C beta 3 [K05858; EC 3.1.4.11]
  PLCG2 (102963653): phospholipase C gamma 2 [K05859; EC 3.1.4.11]
  PLCE1 (102949488): phospholipase C epsilon 1 [K05860; EC 3.1.4.11]
  PLCZ1 (102968210): phospholipase C zeta 1 [K05861; EC 3.1.4.11]
  VDAC1 (102959401): voltage dependent anion channel 1 [K05862]
  PPID (102950091): peptidylprolyl isomerase D [K05864; EC 5.2.1.8]
  PRKCD (102959855): protein kinase C delta [K06068; EC 2.7.11.13]
  HCLS1 (102958065): hematopoietic cell-specific Lyn substrate 1 [K06106]
  CTTN (102965154): cortactin [K06106]
  CD44 (102957786): CD44 molecule (Indian blood group) [K06256]
  TLN1 (102951825): talin [K06271]
  TLN2 (102955032): talin [K06271]
  ILK (102967313): integrin linked kinase [K06272; EC 2.7.11.1]
  ITGA5 (102959936): integrin subunit alpha 5 [K06484]
  MDM2 (102965880): MDM2 proto-oncogene [K06643; EC 2.3.2.27]
  UBE2D2 (102949972): ubiquitin conjugating enzyme E2 D2 [K06689; EC 2.3.2.23]
  UBE2D1 (102959247): ubiquitin conjugating enzyme E2 D1 [K06689; EC 2.3.2.23]
  UBE2D3 (102962721): ubiquitin conjugating enzyme E2 D3 [K06689; EC 2.3.2.23]
  FOXO1 (102969147): forkhead box O1 [K07201]
  MTOR (102967196): mechanistic target of rapamycin [K07203; EC 2.7.11.1]
  RPTOR (102958566): regulatory associated protein of MTOR complex 1 [K07204]
  IKBKB (102963734): inhibitor of nuclear factor kappa B kinase subunit beta [K07209; EC 2.7.11.10]
  IKBKG (102967956): inhibitor of nuclear factor kappa B kinase subunit gamma [K07210]
  BCL10 (102966046): B-cell CLL/lymphoma 10 [K07368]
  MALT1 (102960627): MALT1 paracaspase [K07369; EC 3.4.22.-]
  102966853: ADP-ribosylation factor 2 [K07937]
  ARF1 (102971253): ADP ribosylation factor 1 [K07937]
  ARF6 (102959274): ADP ribosylation factor 6 [K07941]
  PIK3R4 (102954950): phosphoinositide-3-kinase regulatory subunit 4 [K08333; EC 2.7.11.1]
  BECN1 (102962656): beclin 1 [K08334]
  BECN2 (102970579): beclin 2 [K08334]
  ATG12 (102964922): autophagy related 12 [K08336]
  ATG5 (102954181): autophagy related 5 [K08339]
  CAPNS1 (102969922): calpain small subunit 1 [K08583]
  NOD1 (102951010): nucleotide binding oligomerization domain containing 1 [K08727]
  102952864: cytochrome c-like [K08738]
  102960081: cytochrome c [K08738]
  102966744: cytochrome c 2-like [K08738]
  UBB (102950367): ubiquitin B [K08770]
  UBC (102960985): ubiquitin B/C [K08770]
  GSK3A (102954186): glycogen synthase kinase 3 alpha [K08822; EC 2.7.11.26]
  RIPK2 (102957311): receptor interacting serine/threonine kinase 2 [K08846; EC 2.7.11.1]
  FOXO3 (102961930): forkhead box O3 [K09408]
  TRAF5 (102972430): TNF receptor associated factor 5 [K09849]
  IL8 (102953024): interleukin-8 [K10030]
  102953898: interleukin-8-like [K10030]
  TLR4 (102959529): toll like receptor 4 [K10160]
  TLR5 (102965281): toll like receptor 5 [K10168]
  MYL2 (102954811): myosin light chain 2 [K10351]
  MAP1LC3C (102955581): microtubule associated protein 1 light chain 3 gamma [K10435]
  MAP1LC3B (102957789): microtubule associated protein 1 light chain 3 beta [K10435]
  MAP1LC3A (102964658): microtubule associated protein 1 light chain 3 alpha [K10435]
  102970871: microtubule-associated proteins 1A/1B light chain 3C-like [K10435]
  102971370: microtubule-associated proteins 1A/1B light chain 3B [K10435]
  102951604: ubiquitin-conjugating enzyme E2 N [K10580; EC 2.3.2.23]
  UBE2N (102953703): ubiquitin conjugating enzyme E2 N [K10580; EC 2.3.2.23]
  102954985: ubiquitin-conjugating enzyme E2 N-like [K10580; EC 2.3.2.23]
  RBCK1 (102970756): RANBP2-type and C3HC4-type zinc finger containing 1 [K10630; EC 2.3.2.31]
  102961608: ubiquitin-conjugating enzyme E2 variant [K10704]
  102964629: ubiquitin-conjugating enzyme E2 variant [K10704]
  UBE2V2 (102964822): ubiquitin-conjugating enzyme E2 variant [K10704]
  UBE2V1 (102966625): ubiquitin-conjugating enzyme E2 variant [K10704]
  102948674: histone H3.3-like [K11253]
  H3F3B (102949432): H3 histone, family 3B [K11253]
  102950523: histone H3-like [K11253]
  102952117: histone H3.3-like [K11253]
  102962390: histone H3.3-like [K11253]
  102962681: histone H3-like [K11253]
  102964873: histone H3.3-like [K11253]
  102966405: histone H3.3-like [K11253]
  102968129: histone H3.1-like [K11253]
  102969017: histone H3.3-like [K11253]
  102969621: histone H3.1 [K11253]
  H3F3A (102970218): H3 histone, family 3A [K11253]
  CBX3 (102953189): chromobox 3 [K11586]
  102956617: chromobox protein homolog 3-like [K11586]
  102964414: chromobox protein homolog 3-like [K11586]
  RNF31 (102956362): ring finger protein 31 [K11974; EC 2.3.2.31]
  FOXO4 (102970063): forkhead box O4 [K12358]
  ELMO1 (102961652): engulfment and cell motility 1 [K12366]
  CCL5 (102960781): C-C motif chemokine ligand 5 [K12499]
  TMEM173 (102949177): transmembrane protein 173 [K12654]
  MYL5 (102958022): myosin light chain 5 [K12753]
  MYL7 (102965729): myosin light chain 7 [K12754]
  MYL9 (102964789): myosin light chain 9 [K12755]
  MYL10 (102969892): myosin light chain 10 [K12756]
  MYL12B (102971233): myosin regulatory light chain 12B [K12757]
  102971525: myosin regulatory light polypeptide 9 [K12757]
  MYLPF (102950335): myosin light chain, phosphorylatable, fast skeletal muscle [K12758]
  ARHGEF2 (102969284): rho guanine nucleotide exchange factor 2 [K12791]
  TAB3 (102964345): TGF-beta activated kinase 1/MAP3K7 binding protein 3 [K12793]
  PYCARD (102965910): apoptosis-associated speck-like protein containing a CARD [K12799]
  102954761: NACHT, LRR and PYD domains-containing protein 3-like [K12800]
  NLRC4 (102958929): NLR family CARD domain containing 4 [K12805]
  NAIP (102972559): NLR family apoptosis inhibitory protein [K12807]
  U2AF1L4 (102961835): splicing factor U2AF 35 kDa subunit [K12836]
  U2AF1 (102966473): splicing factor U2AF 35 kDa subunit [K12836]
  DOCK1 (102973006): dedicator of cytokinesis 1 [K13708]
  SQSTM1 (102964239): sequestosome 1 [K14381]
  BNIP3 (102950159): BCL2 interacting protein 3 [K15464]
  RRAGA (102958448): Ras-related GTP-binding protein A/B [K16185]
  RRAGB (102958762): Ras-related GTP-binding protein A/B [K16185]
  RRAGC (102955743): Ras-related GTP-binding protein C/D [K16186]
  RRAGD (102960776): Ras-related GTP-binding protein C/D [K16186]
  102962517: uncharacterized LOC102962517 [K16938]
  SEPT12 (102964176): septin 12 [K16938]
  SEPT9 (102966869): septin 9 [K16938]
  SEPT11 (102954040): septin 11 [K16939]
  SEPT8 (102961785): septin 8 [K16939]
  SEPT6 (102971632): septin 6 [K16939]
  SEPT2 (102951391): septin 2 [K16942]
  SEPT7 (102959354): septin 7 [K16944]
  ACTR2 (102971744): ARP2 actin related protein 2 homolog [K17260]
  ROCK2 (102949986): Rho associated coiled-coil containing protein kinase 2 [K17388; EC 2.7.11.39]
  MB21D1 (102952381): Mab-21 domain containing 1 [K17834; EC 2.7.7.86]
  ATG14 (102951862): autophagy related 14 [K17889]
  ATG16L1 (102958180): autophagy related 16 like 1 [K17890]
  WIPI2 (102954818): WD repeat domain, phosphoinositide interacting 2 [K17908]
  WIPI1 (102967857): WD repeat domain, phosphoinositide interacting 1 [K17908]
  TECPR1 (102949881): tectonin beta-propeller repeat containing 1 [K17988]
  PRKCE (102956451): protein kinase C epsilon [K18050; EC 2.7.11.13]
  CYTH1 (102952283): cytohesin 1 [K18441]
  CYTH4 (102961646): cytohesin 4 [K18441]
  CYTH2 (102966777): cytohesin 2 [K18441]
  ACTR3B (102965409): ARP3 actin related protein 3 homolog B [K18584]
  ACTR3 (102965872): ARP3 actin related protein 3 homolog [K18584]
  ELMO2 (102962506): engulfment and cell motility 2 [K18985]
  FNBP1L (102961438): formin binding protein 1 like [K20121]
  FNBP1 (102971771): formin binding protein 1 [K20121]
  SHARPIN (102967246): SHANK associated RH domain interactor [K20894]
  CALCOCO2 (102969274): calcium binding and coiled-coil domain 2 [K21348]
  GLMN (102951992): glomulin, FKBP associated protein [K23345]
  WASL (102972678): Wiskott-Aldrich syndrome like [K23612]
  TIFA (102957095): TRAF-interacting protein with FHA domain-containing protein A [K23826]
  TNIP1 (102959996): TNFAIP3-interacting protein 1 [K23829]

This pathway is Shigellosis - Panthera tigris altaica (Amur tiger).
KEGG pathway ptg05131
Class: Human Diseases > Infectious disease: bacterial

Shigellosis, or bacillary dysentery, is an intestinal infection caused by Shigella, a genus of enterobacteria. Shigella are potential food-borne pathogens that are capable of colonizing the intestinal epithelium by exploiting epithelial-cell functions and circumventing the host innate immune response. During basolateral entry into the host-cell cytoplasm, Shigella deliver a subset of effectors into the host cells through the type III secretion system. The effectors induce membrane ruffling through the stimulation of the Rac1-WAVE-Arp2/3 pathway, enabling bacterial entry into the epithelial cells. During multiplication within the cells, Shigella secrete another subset of effectors. VirG induces actin polymerization at one pole of the bacteria, allowing the bacteria to spread intracellularly and to infect adjacent cells. OspF, OspG and IpaH(9.8) downregulate the production of proinflammatory cytokines such as IL-8, helping bacteria circumvent the innate immune response.
